Organism: Beta vulgaris
Source: MapMan bin assignment (PLAZA 5.0)

HDA9-PWR complex (3):
EL10Ac6g15682 EL10Ac2g03591 EL10As7g23823

SNL-HDA19 complex (9):
EL10Ac5g12685, EL10Ac4g09714, EL10Ac2g04646, EL10Ac5g10672, EL10Ac6g13094, EL10Ac5g12801, EL10Ac1g00948, EL10Ac4g08664, EL10Ac9g21769

Subgroup 3 (4):
EL10Ac5g10672, EL10Ac7g16307, EL10Ac9g21769, EL10Ac2g02439

MapMan bin: Chromatin organisation > post-translational histone modification > histone deacetylation > HD1 histone deacetylase family > class-I histone deacetylase activities
Identifier: 12.3.2.1.1
Parent bin: Chromatin organisation > post-translational histone modification > histone deacetylation > HD1 histone deacetylase family
Child terms with annotated genes: Chromatin organisation > post-translational histone modification > histone deacetylation > HD1 histone deacetylase family > class-I histone deacetylase activities > HDA9-PWR deacetylation complex (3); Chromatin organisation > post-translational histone modification > histone deacetylation > HD1 histone deacetylase family > class-I histone deacetylase activities > SNL-HDA19 histone deacetylase complex (9); Chromatin organisation > post-translational histone modification > histone deacetylation > HD1 histone deacetylase family > class-I histone deacetylase activities > histone deacetylase (HDA8) (4)
